# Pantothenate and CoA biosynthesis - Cottoperca gobio
KEGG pathway cgob00770
Organism: Cottoperca gobio (Eukaryotes > Animals > Fishes > other Teleostei)
Derived from the reference map by orthology, which does not show that the pathway is active here.
Class: Metabolism > Metabolism of cofactors and vitamins

Coenzyme A biosynthesis, pantothenate => CoA (module M00120, complete in this genome)
1. Pantothenate => D-4'-Phosphopantothenate. ATP + Pantothenate <=> ADP + D-4'-Phosphopantothenate (R03018, EC 2.7.1.33). Catalysed by type II pantothenate kinase: pank1a (115019992), pank2 (115027590).
2. D-4'-Phosphopantothenate => (R)-4'-Phosphopantothenoyl-L-cysteine. ATP + D-4'-Phosphopantothenate + L-Cysteine <=> AMP + Diphosphate + (R)-4'-Phosphopantothenoyl-L-cysteine (R04230, EC 6.3.2.51). Catalysed by phosphopantothenate---cysteine ligase (ATP): ppcs (115008749).
3. (R)-4'-Phosphopantothenoyl-L-cysteine => Pantetheine 4'-phosphate. (R)-4'-Phosphopantothenoyl-L-cysteine <=> Pantetheine 4'-phosphate + CO2 (R03269, EC 4.1.1.36). Catalysed by phosphopantothenoylcysteine decarboxylase: ppcdc (115009553).
4. Pantetheine 4'-phosphate <=> Dephospho-CoA. ATP + Pantetheine 4'-phosphate <=> Diphosphate + Dephospho-CoA (R03035, EC 2.7.7.3). Catalysed by phosphopantetheine adenylyltransferase / dephospho-CoA kinase: coasy (115024531).
5. Dephospho-CoA => CoA. ATP + Dephospho-CoA <=> ADP + CoA (R00130, EC 2.7.1.24). Catalysed by dephospho-CoA kinase: dcakd (115024983); phosphopantetheine adenylyltransferase / dephospho-CoA kinase: coasy.

Further reactions
  L-Valine <=> 3-Methyl-2-oxobutanoic acid. L-Valine + 2-Oxoglutarate <=> 3-Methyl-2-oxobutanoic acid + L-Glutamate (R01214, EC 2.6.1.42). Catalysed by branched-chain amino acid aminotransferase: 115011757, bcat2 (115012587), bcat1 (115028535).
  L-Aspartate => beta-Alanine. L-Aspartate <=> beta-Alanine + CO2 (R00489, EC 4.1.1.11). Catalysed by sulfinoalanine decarboxylase / aspartate 1-decarboxylase: csad (115011416).
  3-Aminopropanal => beta-Alanine. 3-Aminopropanal + NAD+ + H2O <=> beta-Alanine + NADH + H+ (R00904, EC 1.2.1.3). Catalysed by aldehyde dehydrogenase (NAD+): aldh16a1 (115011875), aldh3a2a (115017701), 115018178, aldh3a2b (115019306).
  Pantetheine 4'-phosphate <=> Dephospho-CoA. Dephospho-CoA + H2O <=> Pantetheine 4'-phosphate + AMP (R03036, EC 3.6.1.9). Catalysed by ectonucleotide pyrophosphatase/phosphodiesterase family member 1/3: enpp1 (115003940), 115016068.
  CoA + Apo-[acyl-carrier protein] => Acyl-carrier protein + Adenosine 3',5'-bisphosphate. CoA + Apo-[acyl-carrier protein] <=> Adenosine 3',5'-bisphosphate + Acyl-carrier protein (R01625, EC 2.7.8.-). Catalysed by 4'-phosphopantetheinyl transferase: aasdhppt (115017912).
  5,6-Dihydrouracil <=> Uracil. 5,6-Dihydrouracil + NADP+ <=> Uracil + NADPH + H+ (R00978, EC 1.3.1.2). Catalysed by dihydropyrimidine dehydrogenase (NADP+): 115022154.
  5,6-Dihydrouracil => 3-Ureidopropionate. 5,6-Dihydrouracil + H2O <=> 3-Ureidopropionate (R02269, EC 3.5.2.2). Catalysed by dihydropyrimidinase: dpys (115021306).
  Pantetheine => Pantetheine 4'-phosphate. ATP + Pantetheine <=> ADP + Pantetheine 4'-phosphate (R02971, EC 2.7.1.33). Catalysed by type II pantothenate kinase: pank1a, pank2.
  N-((R)-Pantothenoyl)-L-cysteine => (R)-4'-Phosphopantothenoyl-L-cysteine. ATP + N-((R)-Pantothenoyl)-L-cysteine <=> ADP + (R)-4'-Phosphopantothenoyl-L-cysteine (R04391, EC 2.7.1.33). Catalysed by type II pantothenate kinase: pank1a, pank2.

Modules complete in this genome
  Coenzyme A biosynthesis, pantothenate => CoA (M00120)
